Organism: Collichthys lucidus. Proteins placed by automatic annotation (unreviewed entries).

Member: cholesterol 7-desaturase (EC 1.14.19.21). Genes: D9C73_019032 (A0A4U5V9T6)
  cholesterol + NADPH + O2 + H(+) = 7-dehydrocholesterol + NADP(+) + 2 H2O [RHEA:45024]
  cholesterol + NADH + O2 + H(+) = 7-dehydrocholesterol + NAD(+) + 2 H2O [RHEA:51644]

Pathway: dafachronic acid biosynthesis (steroid hormone biosynthesis) in Collichthys lucidus.
